# Redox homeostasis > glutathione-based redox regulation

Organism: Selaginella moellendorffii
Source: MapMan bin assignment (PLAZA 5.0)

Redox homeostasis > glutathione-based redox regulation > glutathione biosynthesis (4):
- SMO304G0030
- SMO143G0252
- SMO353G0160
- SMO271G0026

Redox homeostasis > glutathione-based redox regulation > glutathione degradation (4):
- SMO118G0339
- SMO147G0074
- SMO147G0274
- SMO347G0205

Redox homeostasis > glutathione-based redox regulation > glutathione S-transferase activities (47):
SMO117G0273 SMO201G0228 SMO201G0111 SMO201G0140 SMO118G0012 SMO201G0199 SMO361G0806 SMO201G0095 SMO115G0163 SMO115G0025 SMO361G0535 SMO201G0082 SMO361G0451 SMO361G0218 SMO203G0007 SMO145G0283 SMO236G0042 SMO236G0023 SMO356G0227 SMO236G0039 SMO367G0767 SMO116G0017 SMO201G0008 SMO201G0229 SMO268G0041
SMO361G0079 SMO367G0945 SMO347G0113 SMO201G0068 SMO201G0096 SMO361G0549 SMO367G1248 SMO347G0572 SMO117G0316 SMO361G0613 SMO339G0005 SMO201G0166 SMO201G0233 SMO361G0165 SMO361G0152 SMO201G0055 SMO347G0371 SMO236G0131 SMO201G0172 SMO347G0314 SMO197G0051 SMO118G0310

Identifier: 10.3
Parent bin: Redox homeostasis
Child terms with annotated genes: Redox homeostasis > glutathione-based redox regulation > glutathione biosynthesis (4); Redox homeostasis > glutathione-based redox regulation > glutathione degradation (4); Redox homeostasis > glutathione-based redox regulation > glutathione S-transferase activities (47)
